Pathway: Other glycan degradation - Saccharothrix espanaensis
KEGG pathway sesp00511
Organism: Saccharothrix espanaensis (Prokaryotes > Bacteria > Actinomycetota > Saccharothrix)
Derived from the reference map by orthology, which does not show that the pathway is active here.
Class: Metabolism > Glycan biosynthesis and metabolism

[Genes]
- BN6_11270: Neuraminidase like protein [K01186; EC 3.2.1.18]
- BN6_04820: beta-N-acetylhexosaminidase [K12373; EC 3.2.1.52]
- hexA1 (BN6_11350): beta-hexosaminidase [K12373; EC 3.2.1.52]
- hexA3 (BN6_12940): beta-N-acetylhexosaminidase [K12373; EC 3.2.1.52]
